Methionine biosynthesis in Tardiphaga robiniae 581

Genome GCF_014189415.1 (Alphaproteobacteria); 8 of 10 orthologous groups present.

- ThrA, Homoserine dehydrogenase (COG0460; EC 1.1.1.3): HB776_RS08610 (WP_184516879.1, 440 aa)
- MetC, Cystathionine gamma-synthase (COG0626; EC 2.5.1.48): HB776_RS08145 (WP_175368989.1, 398 aa), HB776_RS26195 (WP_184512955.1, 393 aa)
- MET2, Homoserine O-acetyltransferase (COG2021; EC 2.3.1.31): HB776_RS01930 (WP_184519312.1, 354 aa), HB776_RS10105 (WP_184517377.1, 345 aa), HB776_RS18010 (WP_184511795.1, 339 aa), HB776_RS20545 (WP_184512107.1, 400 aa)
- MET17, O-acetylhomoserine sulfhydrylase (COG2873; EC 2.5.1.49): HB776_RS06240 (WP_068730964.1, 426 aa), HB776_RS14915 (WP_184518936.1, 431 aa)
- MetE, Methionine synthase II (cobalamin-independent) (COG0620; EC 2.1.1.14): HB776_RS03340 (WP_184515073.1, 372 aa), HB776_RS06990 (WP_184516325.1, 791 aa), HB776_RS12975 (WP_184518234.1, 340 aa)
- MetH1, Methionine synthase I (cobalamin-dependent), methyltransferase domain (COG0646; EC 2.1.1.13): HB776_RS30685 (WP_184513987.1, 1281 aa)
- MetH2, Methionine synthase I, cobalamin-binding domain (COG1410; EC 2.1.1.13): HB776_RS30685 (WP_184513987.1, 1281 aa)
- MetK, S-adenosylmethionine synthetase (COG0192; EC 2.5.1.6): HB776_RS03405 (WP_184515105.1, 397 aa)
Not found in this genome: MetA (COG1897), MetK2 (COG1812)
